Regulon: RrC2202_p4 targets
Species: Raphanus raphanistrum
Database: PlantRegMap
Method: promoter scan with the factor's binding motif, no further support

Genes with the motif in their promoter (1151):
RrC10032_p1, RrC1003_p5, RrC10043_p2, RrC10050_p1, RrC1005_p2, RrC1008_p4, RrC1011_p5, RrC10139_p1, RrC10171_p1, RrC10191_p1, RrC1021_p4, RrC1023_p3, RrC10256_p1, RrC10256_p2, RrC10259_p2, RrC10307_p1, RrC10319_p2, RrC10334_p2, RrC10338_p1, RrC1035_p1, RrC10368_p1, RrC1036_p2, RrC10386_p1, RrC10438_p2, RrC10454_p1,
RrC10497_p1, RrC1049_p6, RrC1050_p7, RrC10510_p1, RrC1056_p1, RrC10585_p2, RrC10592_p3, RrC10658_p3, RrC1067_p4, RrC1069_p4, RrC10700_p2, RrC1071_p3, RrC10736_p1, RrC10785_p2, RrC10797_p2, RrC10827_p2, RrC1084_p8, RrC1084_p9, RrC10851_p1, RrC10868_p1, RrC1089_p5, RrC1089_p6, RrC10931_p2, RrC10954_p1, RrC1095_p6,
RrC1095_p7, RrC1097_p3, RrC11108_p1, RrC11110_p1, RrC1111_p3, RrC1111_p4, RrC11137_p2, RrC11169_p1, RrC11196_p1, RrC11199_p1, RrC11203_p1, RrC1123_p3, RrC1128_p5, RrC11355_p2, RrC1136_p1, RrC1136_p2, RrC11385_p1, RrC113_p1, RrC11475_p1, RrC11507_p2, RrC11509_p1, RrC11518_p1, RrC1154_p3, RrC1155_p2, RrC11590_p1,
RrC115_p12, RrC1160_p1, RrC11614_p1, RrC1161_p2, RrC11627_p1, RrC11663_p2, RrC1167_p7, RrC11700_p3, RrC11711_p2, RrC11718_p1, RrC11724_p1, RrC1174_p6, RrC1178_p1, RrC11795_p1, RrC11798_p2, RrC117_p7, RrC117_p8, RrC11824_p1, RrC11889_p1, RrC11906_p1, RrC11908_p2, RrC1191_p1, RrC11944_p1, RrC11948_p2, RrC12020_p3,
RrC12026_p2, RrC12096_p1, RrC1210_p5, RrC1211_p3, RrC1211_p5, RrC1213_p2, RrC1213_p3, RrC1214_p2, RrC121_p3, RrC1220_p2, RrC12253_p2, RrC1225_p7, RrC12274_p1, RrC12275_p1, RrC12283_p3, RrC12404_p1, RrC12407_p1, RrC12416_p1, RrC1241_p1, RrC12427_p1, RrC1244_p4, RrC1244_p5, RrC124_p1, RrC12512_p1, RrC1258_p3,
RrC12608_p1, RrC1260_p4, RrC12662_p1, RrC1273_p4, RrC12791_p1, RrC1280_p3, RrC1281_p6, RrC1282_p6, RrC1282_p7, RrC1283_p4, RrC12895_p1, RrC12907_p2, RrC12954_p1, RrC12956_p1, RrC1295_p2, RrC1299_p4, RrC1299_p5, RrC13042_p1, RrC13052_p1, RrC1307_p8, RrC1325_p6, RrC1326_p2, RrC1327_p2, RrC13314_p1, RrC13329_p1,
RrC13338_p3, RrC1333_p5, RrC13388_p1, RrC1346_p3, RrC13472_p3, RrC134_p3, RrC13513_p2, RrC1351_p2, RrC13522_p2, RrC1354_p2, RrC1357_p2, RrC1357_p3, RrC1358_p1, RrC1359_p3, RrC1360_p5, RrC13649_p1, RrC1366_p4, RrC13695_p1, RrC13708_p1, RrC13710_p2, RrC1378_p4, RrC13824_p1, RrC13886_p2, RrC13965_p1, RrC1400_p1,
RrC14039_p1, RrC14039_p2, RrC1406_p6, RrC14135_p1, RrC14162_p1, RrC1416_p3, RrC1421_p2, RrC1421_p3, RrC14248_p1, RrC1424_p3, RrC14258_p1, RrC14285_p1, RrC14292_p1, RrC14312_p2, RrC14324_p2, RrC14349_p1, RrC1436_p5, RrC14405_p1, RrC14464_p1, RrC1446_p7, RrC1447_p2, RrC14485_p1, RrC144_p3, RrC14549_p2, RrC145_p1,
RrC14631_p2, RrC14650_p1, RrC14673_p1, RrC14697_p2, RrC146_p10, RrC1470_p4, RrC1472_p1, RrC1474_p2, RrC14800_p1, RrC1481_p2, RrC1482_p4, RrC14852_p1, RrC14855_p1, RrC14855_p2, RrC1488_p3, RrC14908_p1, RrC14958_p1, RrC14973_p1, RrC14992_p1, RrC149_p1, RrC15014_p2, RrC1504_p1, RrC1509_p2, RrC1519_p1, RrC1519_p2,
RrC15204_p1, RrC15226_p1, RrC15230_p1, RrC15240_p1, RrC1526_p1, RrC1526_p3, RrC15278_p1, RrC15344_p1, RrC1538_p2, RrC1539_p2, RrC1539_p5, RrC15407_p1, RrC15413_p1, RrC15452_p1, RrC15453_p1, RrC15477_p1, RrC15488_p1, RrC15491_p1, RrC1551_p6, RrC15596_p2, RrC15604_p1, RrC15661_p1, RrC15751_p1, RrC15765_p1, RrC15765_p2,
RrC15787_p1, RrC1578_p2, RrC1583_p1, RrC15950_p1, RrC1599_p1, RrC15_p13, RrC16178_p1, RrC16193_p2, RrC1635_p4, RrC163_p1, RrC16458_p1, RrC16468_p1, RrC16479_p2, RrC16519_p2, RrC16576_p1, RrC1661_p3, RrC1672_p2, RrC16737_p1, RrC16806_p2, RrC16821_p1, RrC1687_p2, RrC1688_p1, RrC1691_p2, RrC1695_p2, RrC169_p7,
RrC17114_p1, RrC1712_p2, RrC17169_p1, RrC17230_p1, RrC17237_p2, RrC1729_p3, RrC172_p4, RrC1731_p3, RrC17325_p1, RrC1734_p3, RrC173_p12, RrC17442_p1, RrC1744_p3, RrC17479_p1, RrC17482_p1, RrC174_p9, RrC17511_p1, RrC1754_p2, RrC1754_p4, RrC17600_p1, RrC17673_p1, RrC17675_p1, RrC1770_p2, RrC17717_p1, RrC1771_p5,
RrC17770_p1, RrC1777_p2, RrC17805_p1, RrC17834_p1, RrC178_p6, RrC17922_p1, RrC17951_p1, RrC17951_p2, RrC17_p13, RrC18000_p1, RrC1800_p1, RrC18071_p1, RrC18181_p1, RrC1819_p3, RrC1823_p3, RrC1825_p2, RrC18319_p1, RrC18345_p1, RrC1834_p1, RrC18362_p1, RrC18408_p1, RrC1844_p5, RrC18462_p1, RrC185_p4, RrC1879_p2,
RrC18851_p2, RrC18877_p1, RrC1887_p1, RrC1897_p3, RrC18984_p2, RrC1904_p2, RrC19087_p1, RrC1910_p1, RrC1917_p4, RrC19246_p2, RrC19318_p1, RrC1937_p2, RrC1937_p4, RrC19395_p1, RrC19395_p2, RrC193_p5, RrC19481_p1, RrC1949_p3, RrC19507_p1, RrC19563_p1, RrC195_p3, RrC1967_p3, RrC1967_p5, RrC19803_p1, RrC19928_p1,
RrC19994_p1, RrC1999_p3, RrC19_p6, RrC1_p4, RrC20008_p1, RrC200_p6, RrC2010_p1, RrC2020_p4, RrC20224_p1, RrC2036_p2, RrC203_p6, RrC20417_p1, RrC2044_p2, RrC2045_p4, RrC2047_p5, RrC20528_p1, RrC2053_p1, RrC20593_p1, RrC205_p10, RrC20628_p1, RrC20628_p2, RrC2068_p3, RrC2068_p4, RrC206_p1, RrC206_p11,
RrC20729_p1, RrC2085_p1, RrC20866_p1, RrC209_p11, RrC20_p16, RrC21035_p1, RrC2107_p9, RrC210_p14, RrC21125_p1, RrC2117_p6, RrC21194_p1, RrC211_p2, RrC21279_p1, RrC2127_p2, RrC212_p6, RrC213_p3, RrC2144_p2, RrC2149_p3, RrC2150_p1, RrC21521_p2, RrC21580_p1, RrC21633_p1, RrC21645_p2, RrC2168_p4, RrC21759_p1,
RrC21894_p1, RrC2196_p2, RrC2204_p2, RrC22087_p1, RrC2210_p4, RrC22126_p1, RrC2214_p6, RrC2218_p3, RrC2226_p1, RrC2238_p4, RrC22442_p1, RrC22453_p1, RrC2258_p4, RrC2262_p2, RrC226_p5, RrC227_p3, RrC2292_p5, RrC23013_p1, RrC233_p10, RrC233_p2, RrC233_p6, RrC2341_p3, RrC2343_p6, RrC23477_p1, RrC23486_p1,
RrC2353_p2, RrC2353_p4, RrC23580_p1, RrC23589_p1, RrC23595_p1, RrC23622_p1, RrC2363_p5, RrC23680_p1, RrC23681_p1, RrC23820_p1, RrC2387_p2, RrC2387_p3, RrC23889_p1, RrC2388_p6, RrC23_p4, RrC2403_p1, RrC240_p1, RrC2432_p3, RrC24333_p1, RrC2437_p4, RrC24406_p1, RrC2444_p1, RrC244_p4, RrC2454_p2, RrC2463_p5,
RrC24757_p2, RrC2477_p4, RrC2479_p2, RrC247_p4, RrC2494_p1, RrC25015_p1, RrC2501_p2, RrC25083_p1, RrC2510_p3, RrC2510_p4, RrC2516_p1, RrC25544_p2, RrC255_p5, RrC25612_p1, RrC257_p7, RrC258_p1, RrC2590_p2, RrC2595_p2, RrC2595_p3, RrC2597_p1, RrC2598_p2, RrC2598_p3, RrC25_p2, RrC26088_p1, RrC260_p2,
RrC26108_p1, RrC2611_p4, RrC2611_p5, RrC2613_p1, RrC26151_p1, RrC26265_p1, RrC262_p9, RrC2649_p1, RrC2655_p2, RrC2657_p3, RrC2669_p1, RrC2691_p3, RrC269_p10, RrC27087_p1, RrC2708_p2, RrC27097_p1, RrC27157_p1, RrC2723_p3, RrC2733_p2, RrC27374_p1, RrC2755_p2, RrC2755_p3, RrC2759_p1, RrC275_p1, RrC2765_p2,
RrC2765_p3, RrC2771_p2, RrC27730_p1, RrC27744_p1, RrC2774_p2, RrC2775_p1, RrC2776_p1, RrC27869_p1, RrC2790_p4, RrC2797_p3, RrC27_p5, RrC2804_p6, RrC280_p1, RrC2822_p3, RrC2823_p1, RrC28334_p1, RrC2852_p2, RrC2856_p1, RrC28718_p1, RrC2874_p4, RrC28757_p1, RrC2879_p3, RrC2899_p4, RrC289_p1, RrC28_p7,
RrC2906_p1, RrC2908_p2, RrC2910_p1, RrC2914_p1, RrC29152_p1, RrC29242_p1, RrC2935_p3, RrC2935_p4, RrC29416_p1, RrC2959_p3, RrC2964_p4, RrC2972_p3, RrC2973_p2, RrC2973_p3, RrC29754_p1, RrC2978_p3, RrC2978_p4, RrC297_p3, RrC29857_p1, RrC30013_p1, RrC3011_p1, RrC301_p3, RrC3035_p2, RrC3041_p2, RrC3047_p3,
RrC3048_p2, RrC304_p3, RrC30549_p1, RrC3054_p2, RrC3056_p1, RrC3058_p5, RrC305_p5, RrC305_p6, RrC3061_p6, RrC306_p5, RrC307_p1, RrC30851_p1, RrC308_p3, RrC3090_p1, RrC3091_p1, RrC30951_p1, RrC31152_p1, RrC3117_p1, RrC3133_p1, RrC3142_p1, RrC3145_p1, RrC3145_p4, RrC31474_p1, RrC314_p2, RrC3159_p4,
RrC3165_p2, RrC3167_p1, RrC31_p7, RrC32147_p1, RrC321_p2, RrC3229_p2, RrC3231_p1, RrC3231_p2, RrC3234_p2, RrC32368_p1, RrC3253_p4, RrC3255_p2, RrC3258_p4, RrC3258_p5, RrC3270_p2, RrC327_p1, RrC328_p3, RrC3297_p2, RrC3302_p1, RrC33064_p1, RrC3306_p5, RrC3308_p1, RrC3317_p1, RrC3318_p1, RrC334_p4,
RrC33619_p1, RrC3368_p1, RrC3375_p2, RrC337_p3, RrC3395_p6, RrC3405_p1, RrC3411_p1, RrC342_p8, RrC34307_p1, RrC34366_p1, RrC3440_p3, RrC3440_p4, RrC3447_p3, RrC344_p10, RrC3454_p1, RrC3457_p1, RrC3477_p2, RrC3480_p4, RrC3497_p1, RrC34_p7, RrC35023_p1, RrC352_p4, RrC35616_p1, RrC3561_p5, RrC3565_p4,
RrC3582_p1, RrC3583_p1, RrC3583_p5, RrC359_p6, RrC35_p1, RrC3603_p1, RrC3608_p4, RrC360_p6, RrC360_p7, RrC36137_p1, RrC36247_p1, RrC3626_p1, RrC3631_p1, RrC3642_p1, RrC3672_p3, RrC3674_p1, RrC3679_p1, RrC3685_p1, RrC368_p1, RrC368_p6, RrC3700_p2, RrC3700_p3, RrC3701_p2, RrC3707_p1, RrC3719_p3,
RrC3743_p1, RrC3754_p2, RrC3755_p3, RrC375_p5, RrC3763_p2, RrC376_p1, RrC3771_p2, RrC3771_p3, RrC3773_p1, RrC3773_p2, RrC37967_p1, RrC3797_p1, RrC379_p1, RrC3826_p1, RrC3826_p3, RrC3827_p3, RrC3836_p3, RrC3851_p3, RrC3868_p2, RrC3869_p2, RrC3893_p2, RrC3898_p1, RrC3899_p3, RrC3901_p1, RrC3901_p3,
RrC3914_p1, RrC3918_p1, RrC391_p5, RrC3927_p2, RrC392_p5, RrC393_p3, RrC3940_p3, RrC3946_p5, RrC3946_p6, RrC3948_p1, RrC39503_p1, RrC3956_p2, RrC3958_p1, RrC3970_p1, RrC3983_p1, RrC3991_p2, RrC39960_p1, RrC4013_p1, RrC4013_p2, RrC4038_p3, RrC4053_p1, RrC4055_p1, RrC4058_p1, RrC4063_p2, RrC4063_p3,
RrC4073_p4, RrC40787_p1, RrC4102_p1, RrC4123_p1, RrC4124_p1, RrC4130_p2, RrC413_p3, RrC413_p7, RrC4147_p1, RrC4157_p1, RrC4172_p1, RrC4186_p2, RrC4188_p2, RrC418_p4, RrC4197_p1, RrC419_p2, RrC4214_p2, RrC421_p8, RrC421_p9, RrC425_p10, RrC4263_p2, RrC427_p2, RrC4282_p1, RrC42_p4, RrC42_p5,
RrC4322_p2, RrC4340_p1, RrC4357_p3, RrC4359_p1, RrC436_p4, RrC4399_p1, RrC440_p1, RrC441_p5, RrC441_p9, RrC444_p1, RrC4457_p3, RrC4478_p2, RrC4493_p1, RrC44_p8, RrC4505_p2, RrC4505_p3, RrC4548_p2, RrC4561_p3, RrC4567_p1, RrC456_p5, RrC456_p6, RrC457_p5, RrC457_p6, RrC4582_p1, RrC4584_p3,
RrC4594_p5, RrC4604_p3, RrC4607_p1, RrC4613_p2, RrC4613_p3, RrC4643_p2, RrC4646_p2, RrC4663_p5, RrC4666_p3, RrC4671_p1, RrC4676_p2, RrC4685_p3, RrC469_p5, RrC469_p6, RrC4709_p1, RrC470_p3, RrC4727_p3, RrC4728_p1, RrC4737_p4, RrC4739_p1, RrC4764_p2, RrC4780_p5, RrC4789_p1, RrC4789_p2, RrC4812_p3,
RrC4823_p2, RrC4834_p2, RrC4847_p3, RrC484_p10, RrC484_p2, RrC484_p6, RrC4853_p2, RrC4856_p1, RrC4856_p2, RrC4858_p1, RrC4865_p2, RrC486_p3, RrC4871_p1, RrC4875_p2, RrC4880_p2, RrC4894_p1, RrC4896_p1, RrC4896_p2, RrC48_p8, RrC4911_p2, RrC4923_p2, RrC4924_p3, RrC4924_p4, RrC4929_p1, RrC4937_p2,
RrC493_p2, RrC4949_p3, RrC495_p7, RrC497_p3, RrC4984_p1, RrC5002_p2, RrC5009_p1, RrC5009_p2, RrC5036_p2, RrC5074_p1, RrC5085_p1, RrC509_p4, RrC5115_p2, RrC5128_p3, RrC5132_p3, RrC51379_p1, RrC5137_p2, RrC5139_p1, RrC5145_p2, RrC51619_p1, RrC5165_p1, RrC5179_p1, RrC5241_p1, RrC52_p7, RrC5303_p3,
RrC5314_p2, RrC5324_p2, RrC5328_p1, RrC533_p5, RrC5349_p1, RrC5351_p2, RrC539_p8, RrC5421_p1, RrC5422_p2, RrC5428_p2, RrC5438_p1, RrC544_p2, RrC544_p3, RrC547_p7, RrC549_p5, RrC5541_p1, RrC55617_p1, RrC5563_p3, RrC556_p9, RrC5601_p1, RrC5608_p1, RrC563_p10, RrC563_p6, RrC568_p6, RrC5713_p1,
RrC573_p5, RrC5753_p1, RrC5767_p1, RrC576_p4, RrC5775_p4, RrC5805_p1, RrC581_p2, RrC582_p4, RrC5857_p2, RrC5867_p2, RrC5892_p4, RrC5894_p2, RrC58_p4, RrC5926_p3, RrC5945_p2, RrC5957_p1, RrC5976_p2, RrC59_p1, RrC6007_p1, RrC6013_p2, RrC6027_p3, RrC6028_p1, RrC6038_p3, RrC6044_p1, RrC6054_p3,
RrC6068_p1, RrC606_p10, RrC6096_p2, RrC6127_p2, RrC612_p3, RrC6137_p3, RrC61488_p1, RrC6150_p1, RrC6156_p1, RrC6179_p1, RrC6199_p2, RrC6204_p1, RrC6204_p2, RrC6207_p1, RrC6210_p3, RrC6226_p4, RrC6268_p2, RrC629_p2, RrC629_p4, RrC6302_p1, RrC6312_p1, RrC632_p7, RrC636_p2, RrC636_p8, RrC6375_p3,
RrC6399_p1, RrC6419_p1, RrC6438_p1, RrC6439_p2, RrC6439_p3, RrC6449_p1, RrC644_p7, RrC6452_p3, RrC6452_p4, RrC6470_p2, RrC6475_p5, RrC6480_p2, RrC6480_p3, RrC648_p6, RrC651_p2, RrC651_p4, RrC655_p1, RrC6564_p1, RrC6564_p3, RrC656_p1, RrC656_p5, RrC6598_p3, RrC6607_p1, RrC6611_p1, RrC6612_p4,
RrC6667_p1, RrC6694_p2, RrC669_p7, RrC6774_p1, RrC6785_p2, RrC6836_p2, RrC684_p3, RrC685_p1, RrC685_p2, RrC686_p6, RrC686_p7, RrC6873_p3, RrC688_p3, RrC6893_p1, RrC6902_p1, RrC6934_p2, RrC6960_p1, RrC6968_p1, RrC6993_p1, RrC69_p9, RrC700_p6, RrC7020_p2, RrC7026_p3, RrC7036_p2, RrC7052_p1,
RrC7094_p1, RrC7095_p1, RrC7095_p2, RrC7139_p1, RrC715_p1, RrC7173_p3, RrC7187_p3, RrC718_p2, RrC7204_p2, RrC7216_p1, RrC721_p1, RrC721_p4, RrC7227_p1, RrC7228_p1, RrC723_p4, RrC723_p5, RrC7247_p1, RrC7276_p1, RrC7281_p2, RrC72_p6, RrC72_p7, RrC7304_p2, RrC7309_p3, RrC7312_p1, RrC7312_p2,
RrC7320_p1, RrC7343_p1, RrC7370_p1, RrC738_p2, RrC7396_p2, RrC740_p3, RrC740_p4, RrC7420_p1, RrC745_p7, RrC7463_p1, RrC7485_p1, RrC7504_p3, RrC7510_p2, RrC7567_p2, RrC7585_p1, RrC760_p4, RrC7612_p2, RrC761_p1, RrC761_p2, RrC7622_p1, RrC7641_p1, RrC7645_p2, RrC765_p4, RrC765_p5, RrC7663_p1,
RrC7706_p1, RrC7774_p1, RrC7781_p2, RrC77_p14, RrC7819_p1, RrC7824_p1, RrC7838_p2, RrC784_p2, RrC7859_p1, RrC785_p3, RrC787_p4, RrC787_p6, RrC7885_p1, RrC7886_p2, RrC7891_p1, RrC7892_p1, RrC7898_p2, RrC7905_p1, RrC790_p2, RrC7916_p2, RrC7921_p1, RrC7921_p4, RrC792_p2, RrC797_p1, RrC797_p4,
RrC7982_p1, RrC7_p3, RrC8003_p1, RrC8019_p1, RrC8044_p1, RrC8064_p1, RrC806_p5, RrC8075_p3, RrC807_p2, RrC807_p3, RrC80_p11, RrC8152_p1, RrC8154_p2, RrC815_p1, RrC8160_p1, RrC8188_p3, RrC8201_p1, RrC824_p1, RrC827_p1, RrC8283_p3, RrC8312_p1, RrC832_p1, RrC8339_p1, RrC833_p5, RrC834_p3,
RrC8363_p2, RrC83_p12, RrC8400_p1, RrC841_p4, RrC842_p2, RrC845_p1, RrC845_p2, RrC845_p5, RrC847_p1, RrC8498_p2, RrC849_p3, RrC8501_p1, RrC8537_p2, RrC8543_p1, RrC854_p4, RrC857_p2, RrC860_p1, RrC8629_p2, RrC8662_p1, RrC8723_p2, RrC8736_p1, RrC876_p1, RrC877_p4, RrC8790_p1, RrC879_p4,
RrC87_p17, RrC881_p1, RrC8820_p2, RrC8843_p1, RrC8856_p1, RrC886_p2, RrC8928_p3, RrC892_p4, RrC894_p4, RrC900_p1, RrC9024_p1, RrC9049_p1, RrC9059_p4, RrC9060_p2, RrC9071_p1, RrC908_p6, RrC9092_p1, RrC90_p4, RrC9107_p2, RrC9112_p1, RrC9135_p2, RrC916_p4, RrC919_p3, RrC9290_p3, RrC9301_p2,
RrC9311_p1, RrC9321_p2, RrC933_p2, RrC9352_p2, RrC937_p10, RrC937_p9, RrC9435_p1, RrC9435_p2, RrC946_p3, RrC951_p1, RrC954_p2, RrC9570_p4, RrC9593_p1, RrC9594_p1, RrC9598_p1, RrC9679_p1, RrC968_p1, RrC9695_p2, RrC9695_p3, RrC9725_p1, RrC9739_p1, RrC9746_p1, RrC974_p7, RrC9750_p1, RrC976_p4,
RrC976_p6, RrC977_p1, RrC977_p2, RrC9780_p1, RrC9794_p2, RrC979_p1, RrC97_p8, RrC9816_p1, RrC9816_p2, RrC9878_p1, RrC9879_p1, RrC9894_p2, RrC98_p6, RrC98_p7, RrC9917_p2, RrC993_p3, RrC9953_p1, RrC9978_p1, RrC9979_p1, RrC998_p5, RrC998_p6, RrC999_p2, RrC9_p1, RrC9_p11, RrC9_p12,
RrC9_p3
